One subsystem of 67829.4 (emmamglass/ProbioticsAndWomensHealth), a genome-scale metabolic model of Citrobacter murliniae: 8 reactions and 10 genes.
The model file names no subsystems; reactions are grouped by the subsystem or pathway that their identifiers have in BiGG, VMH, KEGG or MetaCyc, so a group may be only a fragment of its pathway.
The model names genes by KEGG entries, such as dia:Dtpsy_1592. These are probably homologs, not this organism's own genes.

1. cis-1,3-Dichloropropene chlorohydrolase, EC 3.8.1.5
   cis-1,3-Dichloropropene + H2O <=> H+ + Cl- + cis-3-Chloro-2-propene-1-ol  (cytosol)
   Genes: dia:Dtpsy_1592

2. 1,2-Dichloroethane halidohydrolase, EC 3.8.1.5
   Dutch liquid + H2O <=> 2-Chloroethanol + H+ + Cl-  (cytosol)
   Genes: dia:Dtpsy_1592

3. trans-1,3-Dichloropropene chlorohydrolase, EC 3.8.1.5
   trans-1,3-Dichloropropene + H2O <=> trans-3-Chloro-2-propene-1-ol + H+ + Cl-  (cytosol)
   Genes: dia:Dtpsy_1592

4. 2-Chloroethanol:Cytochrome C Oxidoreductase, EC 1.1.2.8
   Pyrroloquinoline-quinone + 2-Chloroethanol => 2-Chloroethanal + PQQH2  (cytosol)
   Genes: sacg:FDZ84_00605

5. Chloroacetaldehyde:NAD+ oxidoreductase, EC 1.2.1.-, 1.2.1.3
   H2O + NAD + 2-Chloroethanal <=> Chloroacetic acid + NADH + 2 H+  (cytosol)
   Genes: sld:T261_0279

6. cis-3-Chloro-2-propene-1-ol:NAD+ oxidoreductase, EC 1.1.1.1
   cis-3-Chloro-2-propene-1-ol + NAD <=> cis-3-Chloroallyl aldehyde + NADH + H+  (cytosol)
   Genes: cwe:CO701_09855 or trb:HB776_05105 or cif:AL515_02150 or hya:HY04AAS1_1631 or cwe:CO701_08865 or reh:H16_B1699

7. rxn06890, EC 1.2.1.3
   H2O + cis-3-Chloroallyl aldehyde => cis-3-Chloroacrylic acid + 3 H+  (cytosol)
   Genes: sld:T261_0279

8. Reduced Ferredoxin:Acetylene Oxidoreductase (Atp-Hydrolysing), EC 1.18.6.1
   Ethyne + H2O + ATP + H+ + Reducedferredoxin <=> Ethylene + ADP + Phosphate + Oxidizedferredoxin  (cytosol)
   Genes: dku:Desku_2205

Genes: cwe:CO701_09855, trb:HB776_05105, cif:AL515_02150, hya:HY04AAS1_1631, cwe:CO701_08865, reh:H16_B1699, dia:Dtpsy_1592, sacg:FDZ84_00605, sld:T261_0279, dku:Desku_2205

Subsystem: Chloroalkane and chloroalkene degradation